Citrulline-nitric oxide cycle

Organism: Brassica rapa
Source: Plant Reactome R-BRA-5633340; GO: nitric oxide biosynthetic process (GO:0006809)

Inferred computationally, by protein orthology, from the curated rice pathway; names of forms and residue numbers follow that pathway's proteins.

Part of: Amino acid metabolism

Steps (the source gives no order; links and order are inferred where one step's product is used by another):

Step 1. L-arginine+NADPH+H++oxygen->L-citrulline+nitric oxide+NADP++H2O
Inputs: L-Arg + NADPH + H+ + O2
Outputs: L-Cit + NO + NADP+ + H2O
Takes place in: plastid stroma
Catalyst: A06p022840.1_BraROA, nitric-oxide synthase activity (EC 1.14.13.39)
Where:
  L-Arg = L-argininium(1+)
  L-Cit = L-citrulline zwitterion
  NO = nitric oxide
Leads to: step 2

Step 2. Conversion of L-citrulline to L-argininosuccinate
Inputs: L-Asp + L-Cit + ATP
Outputs: N-(L-Arginino)succinate + PPi + adenosine 5'-monophosphate
Takes place in: plastid stroma
Catalyst: Homologues of argininosuccinate synthase, argininosuccinate synthase activity (EC 6.3.4.5)
Where:
  L-Asp = L-aspartate(1-)
  N-(L-Arginino)succinate = (N(omega)-L-arginino)succinate(1-)
  Homologues of argininosuccinate synthase = any of A03p060040.1_BraROA, A01p017170.1_BraROA

Genes (3): A01p017170.1_BraROA, A03p060040.1_BraROA, A06p022840.1_BraROA